KBase model GCF_001660045.1: Carotenoid biosynthesis
Organism: Streptomyces parvulus
3 reactions and 2 genes.
The model file names no subsystems; reactions are grouped by the subsystem or pathway that their identifiers have in BiGG, VMH, KEGG or MetaCyc, so a group may be only a fragment of its pathway.

1. Geranylgeranyl-diphosphate:geranylgeranyl-diphosphate geranylgeranyltransferase, EC 2.5.1.32, 2.5.1.99
   2 Geranylgeranyl diphosphate → PPi + H+ + Prephytoene diphosphate  (cytosol)
   Genes: hpnD [Spa2297_RS28160] and Spa2297_RS00760
   KEGG R02065

2. prephytoene diphosphate:geranylgeranyl-diphosphate geranylgeranyltransferase, EC 2.5.1.32
   Prephytoene diphosphate → PPi + H+ + 15-cis-Phytoene  (cytosol)
   Genes: hpnD [Spa2297_RS28160] and Spa2297_RS00760
   KEGG R04218

3. prephytoene diphosphate:geranylgeranyl-diphosphate geranylgeranyltransferase, EC 2.5.1.32
   Prephytoene diphosphate → PPi + H+ + Phytoene  (cytosol)
   Genes: hpnD [Spa2297_RS28160] and Spa2297_RS00760
   KEGG R07270

Genes: hpnD, Spa2297_RS00760